A KEGG organism pathway
Organism: Mycolicibacterium parafortuitum (Prokaryotes > Bacteria > Actinomycetota > Mycolicibacterium)
The steps and any description are KEGG's general ones. This genome's genes are matched to them by orthology.
Only part of this genome's gene assignments is listed here.

Reactions
  5-Aminopentanoate <=> 5-Oxopentanoate. 5-Aminopentanoate + 2-Oxoglutarate <=> 5-Oxopentanoate + L-Glutamate (R02274, EC 2.6.1.48). Catalysed by 4-aminobutyrate aminotransferase / (S)-3-amino-2-methylpropionate transaminase / 5-aminovalerate transaminase: gabT_1 (MPNTM1_04443), gabT_2 (MPNTM1_05289).
  Crotonoyl-CoA => (S)-3-Hydroxybutanoyl-CoA. (S)-3-Hydroxybutanoyl-CoA <=> Crotonoyl-CoA + H2O (R03026, EC 4.2.1.17). Catalysed by enoyl-CoA hydratase: MPNTM1_04967.
  Acetoacetyl-CoA => Acetyl-CoA. 2 Acetyl-CoA <=> CoA + Acetoacetyl-CoA (R00238, EC 2.3.1.9). Catalysed by acetyl-CoA C-acetyltransferase: MPNTM1_01800, MPNTM1_01995, MPNTM1_02128, MPNTM1_02392, MPNTM1_03879.
  Enzyme N6-(dihydrolipoyl)lysine => Enzyme N6-(lipoyl)lysine. Enzyme N6-(dihydrolipoyl)lysine + NAD+ <=> Enzyme N6-(lipoyl)lysine + NADH + H+ (R07618, EC 1.8.1.4). Catalysed by dihydrolipoyl dehydrogenase: lpdA (MPNTM1_00599).
  4-Trimethylammoniobutanal => 4-Trimethylammoniobutanoate. 4-Trimethylammoniobutanal + NAD+ + H2O <=> 4-Trimethylammoniobutanoate + NADH + H+ (R03283, EC 1.2.1.3). Catalysed by aldehyde dehydrogenase (NAD+): MPNTM1_05113, MPNTM1_05349.

Name of this pathway: Lysine degradation - Mycolicibacterium parafortuitum
KEGG pathway mpat00310
Class: Metabolism > Amino acid metabolism
